A KEGG organism pathway
Organism: Yersinia kristensenii (Prokaryotes > Bacteria > Enterobacteria > Yersinia)
The steps and any description are KEGG's general ones. This genome's genes are matched to them by orthology.

## Reaction sequence 1
1. Acetyl-CoA <=> Acetyl phosphate. Acetyl-CoA + Orthophosphate <=> CoA + Acetyl phosphate (R00230, EC 2.3.1.8). Catalysed by phosphate acetyltransferase: pta (HRD70_11575).
2. Acetyl phosphate <=> Acetate. ATP + Acetate <=> ADP + Acetyl phosphate (R00315, EC 2.7.2.1). Catalysed by acetate kinase: ackA (HRD70_11580).

## Further reactions
* L-Cysteate => Taurine. L-Cysteate <=> Taurine + CO2 (R01682, EC 4.1.1.15). Catalysed by glutamate decarboxylase: HRD70_01725.
* Taurine => 5-L-Glutamyl-taurine. (5-L-Glutamyl)-peptide + Taurine <=> Peptide + 5-L-Glutamyl-taurine (R01687, EC 2.3.2.2). Catalysed by gamma-glutamyltranspeptidase / glutathione hydrolase: ggt (HRD70_21420).
* Taurine => Aminoacetaldehyde + Sulfite. Taurine + 2-Oxoglutarate + Oxygen <=> Sulfite + Aminoacetaldehyde + Succinate + CO2 (R05320, EC 1.14.11.17). Catalysed by taurine dioxygenase: tauD (HRD70_03170).
* 3-Sulfino-L-alanine => Hypotaurine. 3-Sulfino-L-alanine <=> Hypotaurine + CO2 (R02466, EC 4.1.1.15). Catalysed by glutamate decarboxylase: HRD70_01725.

Name of this pathway: Taurine and hypotaurine metabolism - Yersinia kristensenii
KEGG pathway yki00430
Class: Metabolism > Metabolism of other amino acids

## Modules complete in this genome
* Phosphate acetyltransferase-acetate kinase pathway, acetyl-CoA => acetate (M00579)
